23S rRNA modification in Butyricimonas faecalis H184

Genome GCF_003991565.1 (Bacteroidota); 5 of 12 orthologous groups present.

- RlmH, 23S rRNA pseudoU1915 N3-methylase RlmH (COG1576; EC 2.1.1.177): D8S85_RS17935 (WP_106625161.1, 157 aa)
  pseudouridine(1915) in 23S rRNA + S-adenosyl-L-methionine = N(3)-methylpseudouridine(1915) in 23S rRNA + S-adenosyl-L-homocysteine + H(+)
- RlmK, 23S rRNA G2069 N7-methylase RlmK or C1962 C5-methylase RlmI (COG1092; EC 2.1.1.264): D8S85_RS05680 (WP_106479982.1, 392 aa), D8S85_RS12595 (WP_106480969.1, 293 aa)
  guanosine(2069) in 23S rRNA + S-adenosyl-L-methionine = N(2)-methylguanosine(2069) in 23S rRNA + S-adenosyl-L-homocysteine + H(+)
- RlmN, 23S rRNA A2503 and tRNA A37 adenine C2-methylase RlmN (COG0820; EC 2.1.1.192): D8S85_RS15005 (WP_240648687.1, 288 aa), D8S85_RS21960 (WP_240648690.1, 70 aa)
  (1) adenosine(2503) in 23S rRNA + 2 reduced [2Fe-2S]-[ferredoxin] + 2 S-adenosyl-L-methionine = 2-methyladenosine(2503) in 23S rRNA + 5'-deoxyadenosine + L-methionine + 2 oxidized [2Fe-2S]-[ferredoxin] + S-adenosyl-L-homocysteine. (2) adenosine(37) in tRNA + 2 reduced [2Fe-2S]-[ferredoxin] + 2 S-adenosyl-L-methionine = 2-methyladenosine(37) in tRNA + 5'-deoxyadenosine + L-methionine + 2 oxidized [2Fe-2S]-[ferredoxin] + S-adenosyl-L-homocysteine
- RlhA, 23S rRNA C2501 and tRNA U34 5'-hydroxylation protein RlhA/YrrN/YrrO (COG0826): D8S85_RS03430 (WP_106624878.1, 602 aa)
- RluA, 23S rRNA- or tRNA-specific pseudouridine synthase RluA (COG0564; EC 5.4.99.28;EC 5.4.99.29): D8S85_RS06540 (WP_106624998.1, 229 aa), D8S85_RS07280 (WP_106480139.1, 358 aa), D8S85_RS20175 (WP_106624091.1, 299 aa)
  uridine(32) in tRNA = pseudouridine(32) in tRNA; uridine(746) in 23S rRNA = pseudouridine(746) in 23S rRNA
Not found in this genome: RlmE (COG0293), RlmF (COG3129), RlmJ (COG2961), RlmL (COG0116), RlmM (COG2933), MrnC (COG1939), YhaM (COG3481)
